Organism: Desulfacinum infernum DSM 9756. Proteins placed by automatic annotation (unreviewed entries).

Member: 3-deoxy-8-phosphooctulonate synthase (EC 2.5.1.55). Genes: kdsA (SAMN02745206_01605, A0A1M5A1N4)
  D-arabinose 5-phosphate + phosphoenolpyruvate + H2O = 3-deoxy-alpha-D-manno-2-octulosonate-8-phosphate + phosphate [RHEA:14053]

Pathway: lipopolysaccharide biosynthesis (bacterial outer membrane biogenesis) in Desulfacinum infernum DSM 9756.
